MapMan bin: Cellular respiration > oxidative phosphorylation > NADH dehydrogenase complex > non-core modules > beta subcomplex > component NDUFB3/B12
Species: Cucumis sativus
Database: MapMan bin assignment (MapMan store resource 536)
Identifier: 2.4.1.4.2.3
Parent bin: Cellular respiration > oxidative phosphorylation > NADH dehydrogenase complex > non-core modules > beta subcomplex

Genes assigned to this bin (1):
- csav3_5g027560
